Organism: Rattus norvegicus (translated from human by orthology)

Regulation collected from pathway and interaction resources:
1. A0A8I6A2T9 inhibits [this gene product] [HINT, HPRD, IntAct, LMPID, Lit-BM-17, PhosphoSite, REACH, RLIMS-P, SIGNOR, Sparser, iPTMnet, phosphoELM; PMID 15193260, 17389360, 21988832, 32814053, 15504720, 20889982, 18084006, 18650427, 19289209, 19863079, 21062069, 23038268, 30464262, 15642175, 19557173, 20507214, 24529727]
2. A0A0G2K212 acts on [this gene product] [HPRD, PhosphoPoint; PMID 14760703]
3. Cdk5 (Cyclin-dependent kinase 5) activates [this gene product] [SIGNOR; PMID 25452387]
4. Mapk8 activates [this gene product] [ACSN, Wang; PMID 12591950]
5. Mark3 acts on [this gene product] [HPRD, PhosphoPoint; PMID 14760703]
6. Ntrk1 (High affinity nerve growth factor receptor) acts on [this gene product] [Cui2007, HPRD, PhosphoPoint, Wang; PMID 11157096]
7. Ntrk2 acts on [this gene product] [HPRD, PhosphoPoint; PMID 11157096]
8. Ntrk3 (NT-3 growth factor receptor) acts on [this gene product] [HPRD, PhosphoPoint; PMID 11157096]
9. Prkd1 (Serine/threonine-protein kinase D1) inhibits [this gene product] [SIGNOR; PMID 21087603]
10. Ulk1 inhibits [this gene product] [SPIKE; PMID 20921139]
11. Signalling regulators without a cited paper, each activates [this gene product]: Plk1 [Wang]
12. Signalling regulators without a cited paper, each acts on [this gene product]: Trim24 [PhosphoPoint]
13. Phosphorylation at Ser88 by A0A8I6A2T9 [HPRD, KEA, PhosphoSite, REACH, RLIMS-P, SIGNOR, Sparser; PMID 15504720, 15193260, 15642175, 18084006, 18650427, 19557173, 20507214, 24529727]
14. Binding partners, no direction known: A0A0G2JZE6 [IntAct, LMPID, Lit-BM-17; PMID 18420585, 21533121]; A0A8I6ADL6 [HPRD, Lit-BM-17; PMID 9372968]; A0A8I6AIZ9 [HPRD, SPIKE; PMID 14760703, 16713569]; A0A8I6ALF3 [HINT, HuRI, IntAct; PMID 26496610, 33961781, 35271311, 32296183]; A0A8I6ALV8 [CA1, Wang; PMID 10679011]; A6HM43 [HINT, IntAct, LMPID, SPIKE, Wang; PMID 17353931, 24986880, 33961781, 35271311, 17551010, 17145710]; A6HQV8 [HPRD, SPIKE; PMID 16169070]; A6HRJ3 [HPRD, SPIKE; PMID 16169070, 16713569]; A6I352 [HuRI, IntAct; PMID 25416956, 32296183]; A6IDT9 [HINT, HPRD, Lit-BM-17; PMID 11148209, 12475239, 33961781, 20921139]; A6JE40 [HPRD, SPIKE; PMID 16169070]; A6JL80 [HINT, IntAct; PMID 33961781, 35271311, 35914814]; Akap9 [HINT, Wang; PMID 33961781, 35271311]; Bcas1 [HINT, HPRD, LMPID, Lit-BM-17, SPIKE; PMID 11148209, 17353931, 21533121, 17145710]; Bmf [HINT, HuRI, LMPID; PMID 14561217, 20889982]; Cdk5rap2 [HINT, Wang; PMID 26496610, 33961781, 35271311, 35709258]; Cep152 [HINT, Wang; PMID 26496610, 33961781]; Dlg4 [HPRD, SPIKE; PMID 14760703, 16713569]; Dlgap1 [HINT, HPRD, Lit-BM-17; PMID 10844022, 11148209]; Dnajb9 [HPRD, SPIKE; PMID 16169070]; Dnal4 [HINT, HuRI, IntAct; PMID 33961781, 32296183]; Dnal4-ps1 [HINT, HuRI, IntAct; PMID 33961781, 32296183]; Dync1h1 [HINT, HPRD, Wang; PMID 14760703, 26496610, 33961781, 35271311]; [this gene product] [BioGRID, HINT, HPRD, Lit-BM-17; PMID 33476154, 10426949, 11178896, 12475239, 15117959, 23482567, 31451806, 38454149, 16169070]; Dynll2 [HINT, IntAct, SPIKE; PMID 17353931, 33961781, 35271311, 17145710]; Dyrk1a [HINT, IntAct; PMID 33961781, 35271311, 35914814, 36950384]; ENSRNOG00000066746 [HPRD, SPIKE; PMID 14760703, 16713569]; Eef1a1 [HPRD, SPIKE; PMID 16169070]; Eef1a1l1 [HPRD, SPIKE; PMID 16169070]; Eef1a1l2 [HPRD, SPIKE; PMID 16169070]
15. Binding partners, no direction known: Gphn [HINT, HPRD, IntAct, Lit-BM-17; PMID 12097491, 14760703, 21094642, 33961781, 35271311, 26496610, 27173435]; Hmbox1 [HINT, HuRI, IntAct; PMID 33961781, 32296183]; Homer3 [HuRI, IntAct; PMID 32296183]; Kank2 [HINT, HuRI, IntAct; PMID 33961781, 35271311, 25416956, 32296183]; LOC134479283 [HINT, HPRD, HuRI; PMID 11978406]; Mir100hgl [HPRD, SPIKE; PMID 14760703, 16713569]; Morc3 [HINT, IntAct; PMID 26496610, 33961781, 35271311, 35914814]; Myo5a [HINT, HPRD, Lit-BM-17; PMID 10844022, 11148209, 35271311]; Nde1 [HINT, Wang; PMID 33961781, 35271311]; Nek6 [HINT, SPIKE; PMID 17353931, 32707033, 17145710]; Nos1 [HINT, HPRD; PMID 33961781, 8864115, 9808772, 9837926]; Ofd1 [HINT, Wang; PMID 26496610, 26638075, 33961781, 35271311]; Pax6 [HPRD, SPIKE; PMID 16098226]; Pcm1 [HINT, Wang; PMID 26496610, 30217970]; Ppp2r1a [HINT, Wang; PMID 26496610, 35271311]; Rgs2 [HPRD, Lit-BM-17, SPIKE; PMID 16169070, 21900206]; Smcp [HuRI, IntAct; PMID 32296183]; Tp53bp1 [HINT, HPRD, LMPID, Lit-BM-17; PMID 15611139, 26496610, 33961781, 35271311, 21533121]; Trps1 [HINT, LMPID; PMID 12761050, 26496610, 33961781, 35271311, 21533121]; Tubb5 [HPRD, Wang; PMID 14760703]; Vim [HPRD, SPIKE; PMID 14760703, 16713569]; Zfp710 [HINT, HuRI, IntAct; PMID 35271311, 32296183]; Zmynd11 [HPRD, LMPID; PMID 11148209, 21533121]

Target: Dynll1
Identifier: P63170
Protein name: Dynein light chain 1, cytoplasmic